EMBL GEMs Streptomyces sparsogenes ATCC 25498: Fatty Acid Degradation
Organism: Streptomyces sparsogenes ATCC 25498
3 reactions and 7 genes.
The model file names no subsystems; reactions are grouped by the subsystem or pathway that their identifiers have in BiGG, VMH, KEGG or MetaCyc, so a group may be only a fragment of its pathway.

1. Acyl-CoA dehydrogenase (butanoyl-CoA) (ACOAD1), EC 1.3.99.2
   Crotonoyl-CoA + H+ + Nicotinamide adenine dinucleotide - reduced → Butanoyl-CoA + Nicotinamide adenine dinucleotide  (cytosol)
   Genes: WP_065959217.1 or WP_065959606.1 or WP_065960311.1

2. Acyl-CoA dehydrogenase (hexanoyl-CoA) (ACOAD2), EC 1.3.1.44
   H+ + Trans-Hex-2-enoyl-CoA + Nicotinamide adenine dinucleotide - reduced → Hexanoyl-CoA (n-C6:0CoA) + Nicotinamide adenine dinucleotide  (cytosol)
   Genes: WP_065960311.1

3. Fatty acid  CoA ligase  tetradecanoate (FACOAL140)
   ATP + Coenzyme A + Tetradecanoate (n-C14:0) → AMP + Diphosphate + Tetradecanoyl-CoA (n-C14:0CoA)  (cytosol)
   Genes: WP_065959210.1 or WP_065960892.1 or WP_065968491.1 or WP_079151171.1

Genes: WP_065959217.1, WP_065959606.1, WP_065960311.1, WP_065959210.1, WP_065960892.1, WP_065968491.1, WP_079151171.1